Lanosterol biosynthesis in Apteryx owenii

Class: Terpene metabolism. Proteins placed by automatic annotation (unreviewed entries).

Sub-pathway: lanosterol from farnesyl diphosphate
Step 1 of 3: squalene synthase (EC 2.5.1.21). Genes: ENSAOWG00000012864.1 (A0A8B9PZ87)
  2 (2E,6E)-farnesyl diphosphate + NADPH + H(+) = squalene + 2 diphosphate + NADP(+) [RHEA:32295]
  2 (2E,6E)-farnesyl diphosphate + NADH + H(+) = squalene + 2 diphosphate + NAD(+) [RHEA:32299]
  2 (2E,6E)-farnesyl diphosphate = presqualene diphosphate + diphosphate [RHEA:22672]
  presqualene diphosphate + NADH + H(+) = squalene + diphosphate + NAD(+) [RHEA:22228]
  presqualene diphosphate + NADPH + H(+) = squalene + diphosphate + NADP(+) [RHEA:22232]
Step 1 of 3: squalene synthase (EC 2.5.1.21). Genes: ENSAOWG00000012864.1 (A0A8B9SBJ4)
  2 (2E,6E)-farnesyl diphosphate + NADH + H(+) = squalene + 2 diphosphate + NAD(+) [RHEA:32299]
  2 (2E,6E)-farnesyl diphosphate + NADPH + H(+) = squalene + 2 diphosphate + NADP(+) [RHEA:32295]
  presqualene diphosphate + NADPH + H(+) = squalene + diphosphate + NADP(+) [RHEA:22232]
  presqualene diphosphate + NADH + H(+) = squalene + diphosphate + NAD(+) [RHEA:22228]
  2 (2E,6E)-farnesyl diphosphate = presqualene diphosphate + diphosphate [RHEA:22672]
Step 2 of 3: squalene monooxygenase (EC 1.14.14.17). Genes: ENSAOWG00000013078.1 (A0A8B9Q042)
  squalene + reduced [NADPH--hemoprotein reductase] + O2 = (S)-2,3-epoxysqualene + oxidized [NADPH--hemoprotein reductase] + H2O + H(+) [RHEA:25282]
